# Pseudomonas sp. S-6-2

Carbohydrate-active enzymes of this genome, by CAZy family (locus or protein name [GenBank protein]).
Taxonomy ID: 1931241
Lineage: cellular organisms; Bacteria; Proteobacteria; Gammaproteobacteria; Pseudomonadales; Pseudomonadaceae; Pseudomonas; unclassified Pseudomonas
Glycoside Hydrolases (GH) in 15 proteins; GlycosylTransferases (GT) in 22 proteins; Polysaccharide Lyases (PL) in 1 proteins; Carbohydrate Esterases (CE) in 1 proteins; Carbohydrate-Binding Modules (CBM) in 5 proteins

GH3
  BVH74_12940 [AQZ95599.1]
GH8
  BVH74_13610 [AQZ95721.1]
GH23
  BVH74_00955 [AQZ96668.1]
  BVH74_02695 [AQZ93732.1]
  BVH74_05760 [AQZ94287.1]
  BVH74_09945 [AQZ95054.1]
  BVH74_12410 [AQZ95505.1]
  BVH74_12655 [AQZ95547.1]
  BVH74_12875 [AQZ95586.1]
  BVH74_18510 [AQZ96894.1]
GH23+CBM50+CBM50+CBM50
  BVH74_12325 [AQZ95488.1]
GH33
  BVH74_09195 [AQZ94912.1]
GH73
  BVH74_10450 [AQZ95140.1]
GH103
  BVH74_09160 [AQZ96775.1]
  BVH74_09190 [AQZ94911.1]
GT2
  BVH74_05220 [AQZ94189.1]
  BVH74_11040 [AQZ95254.1]
  BVH74_11160 [AQZ95276.1]
  BVH74_11165 (fragment) [AQZ95277.1]
  BVH74_11190 [AQZ95282.1]
  BVH74_13620 (BcsA) [AQZ95723.1]
GT4
  BVH74_07985 [AQZ94693.1]
  BVH74_08645 [AQZ94811.1]
  BVH74_08675 [AQZ94817.1]
  BVH74_08690 [AQZ94820.1]
  BVH74_11130 [AQZ95270.1]
  BVH74_11195 [AQZ95283.1]
  BVH74_14945 [AQZ95968.1]
GT9
  BVH74_08635 [AQZ94809.1]
  BVH74_08640 [AQZ94810.1]
GT19
  BVH74_00175 [AQZ93277.1]
GT20
  BVH74_11785 (fragment) [AQZ95388.1]
GT28
  BVH74_08315 [AQZ94751.1]
GT30
  BVH74_08755 [AQZ94832.1]
GT51
  BVH74_01775 [AQZ93566.1]
  BVH74_05690 [AQZ94274.1]
  BVH74_06695 [AQZ94459.1]
PL5
  BVH74_05260 [AQZ96722.1]
CE11
  BVH74_08345 [AQZ94756.1]
CBM50
  BVH74_04610 [AQZ94077.1]
  BVH74_08890 [AQZ96771.1]
  BVH74_11690 [AQZ95372.1]
  BVH74_17325 [AQZ96875.1]